Pathway: Other glycan degradation - Thermococcus profundus
KEGG pathway tprf00511
Organism: Thermococcus profundus (Prokaryotes > Archaea > Methanobacteriota > Thermococcus)
Derived from the reference map by orthology, which does not show that the pathway is active here.
Class: Metabolism > Glycan biosynthesis and metabolism

## Genes
* A3L09_02495: beta-galactosidase [K01190; EC 3.2.1.23]
* A3L09_09005: beta-galactosidase [K01190; EC 3.2.1.23]
